A KEGG organism pathway
Organism: Acaryochloris sp. 'Moss Beach' (Prokaryotes > Bacteria > Cyanobacteriota > Acaryochloris)
The steps and any description are KEGG's general ones. This genome's genes are matched to them by orthology.

## Genes
* nth (HRE53_16785): endonuclease III [K10773; EC 3.2.2.-, 4.2.99.18]
* ung (HRE53_17290): uracil-DNA glycosylase [K03648; EC 3.2.2.27]
* mutY (HRE53_16135): A/G-specific adenine glycosylase [K03575; EC 3.2.2.31]
* HRE53_10010: DNA-formamidopyrimidine glycosylase [K10563; EC 3.2.2.23, 4.2.99.18]
* nei (HRE53_23535): endonuclease VIII [K05522; EC 3.2.2.-, 4.2.99.18]
* HRE53_17790: DNA-3-methyladenine glycosylase I [K01246; EC 3.2.2.20]
* HRE53_16765: uracil-DNA glycosylase [K21929; EC 3.2.2.27]
* xth (HRE53_20275): exodeoxyribonuclease III [K01142; EC 3.1.11.2]
* recJ (HRE53_01630): single-stranded-DNA-specific exonuclease RecJ [K07462; EC 3.1.-.-]
* ligA (HRE53_04425): NAD-dependent DNA ligase LigA [K01972; EC 6.5.1.2]

The pathway described above: Base excision repair - Acaryochloris sp. 'Moss Beach'
KEGG pathway acam03410
Class: Genetic Information Processing > Replication and repair

Base excision repair (BER) is the predominant DNA damage repair pathway for the processing of small base lesions, derived from oxidation and alkylation damages. BER is normally defined as DNA repair initiated by lesion-specific DNA glycosylases and completed by either of the two sub-pathways: short-patch BER where only one nucleotide is replaced and long-patch BER where 2-13 nucleotides are replaced. Each sub-pathway of BER relies on the formation of protein complexes that assemble at the site of the DNA lesion and facilitate repair in a coordinated fashion. This process of complex formation appears to provide an increase in specificity and efficiency to the BER pathway, thereby facilitating the maintenance of genome integrity by preventing the accumulation of highly toxic repair intermediates.
